Organism: Ananas comosus
Source: MapMan bin assignment (PLAZA 5.0)

Genes assigned to this bin (1):
- Aco025325

MapMan bin: Phytohormone action > auxin > biosynthesis > indole-3-acetamide (IAM) pathway > indole-3-acetamide hydrolase
Identifier: 11.2.1.2.1
Parent bin: Phytohormone action > auxin > biosynthesis > indole-3-acetamide (IAM) pathway
